DTDP-L-rhamnose biosynthesis in Micromonospora inyonensis

Class: Carbohydrate biosynthesis. Proteins placed by automatic annotation (unreviewed entries).

Other members. Genes: GA0074694_5495 (A0A1C6SK08)
